Organism: Rattus norvegicus (translated from human by orthology)

Regulation collected from pathway and interaction resources:
A6HJQ8 acts on [this gene product] [PhosphoPoint, SPIKE; PMID 14743216, 17145710]
Signalling regulators without a cited paper, each activates [this gene product]: A0A8I6G5P0, Akt1, Eif1, Eif1-ps8, Eif1a, Eif1ax, Eif5, Eif5b, Eif6, Map2k4, Rps6kb1 [Wang]
Myc (Myc proto-oncogene protein) induces transcription of [this gene product] [RegNetwork, TFactS, TRED, DoRothEA confidence A; PMID 11085504, 12808131]
Binding partners, no direction known: Lrrk2 [IntAct, Lit-BM-17; PMID 24947832, 24725412]; Mphosph6 [HPRD, SPIKE; PMID 15231747, 17145710]; Ndrg1 [HPRD, SPIKE; PMID 17220478, 17145710]; Nedd8 [IntAct, SPIKE; PMID 18274552]; Rpl4-ps1 [HINT, IntAct, Wang; PMID 25866880, 35271311]; Rps11 [HINT, Wang; PMID 20951136, 35271311]; Rps16 [HINT, Wang; PMID 23636399, 25901680, 25957688, 26155016, 27665925, 28723557, 28732596, 29143818, 29401259, 29875412, 31080011, 31160784, 32268098, 32680882, 32687489, 32744497, 32883864, 32908316, 32995777, 33009412, 33208940, 33289941, 33908345, 35271311, 35489072, 35732735, 36259929, 36951107, 37020024, 37733586, 37802027, 37992713, 38227611, 38287194, 38641729]; Rps29 [HINT, Wang; PMID 23636399, 25901680, 25957688, 26155016, 27665925, 28723557, 28732596, 29143818, 29401259, 29875412, 31080011, 31160784, 32268098, 32680882, 32687489, 32744497, 32883864, 32908316, 32995777, 33009412, 33208940, 33289941, 33908345, 35489072, 35732735, 36259929, 36951107, 37020024, 37733586, 37802027, 37992713, 38227611, 38287194, 38641729]; Rps3 [HINT, Wang; PMID 23636399, 25901680, 25957688, 26155016, 27665925, 28723557, 28732596, 29143818, 29401259, 29875412, 31080011, 31160784, 32268098, 32680882, 32687489, 32744497, 32883864, 32908316, 32995777, 33009412, 33208940, 33289941, 33908345, 35489072, 35732735, 36259929, 36951107, 37020024, 37733586, 37802027, 37992713, 38227611, 38287194, 38641729]; Ubb [InnateDB, Wang; PMID 24816145]

Target: Rps20l4
Identifier: D3ZZK1